MapMan bin: Enzyme classification > EC_1 oxidoreductases > EC_1.13 oxidoreductase acting on single donor with incorporation of molecular oxygen (oxygenase)
Species: Acer truncatum
Database: MapMan bin assignment (PLAZA 5.0)
Identifier: 50.1.12
Parent bin: Enzyme classification > EC_1 oxidoreductases

Genes assigned to this bin (5):
- Atru.chr1.4020
- Atru.chr11.2278
- Atru.chr2.389
- Atru.chr4.2499
- Atru.chr6.3535
